# Carbon fixation in photosynthetic organisms - Citrobacter farmeri
KEGG pathway cfar00710
Organism: Citrobacter farmeri (Prokaryotes > Bacteria > Enterobacteria > Citrobacter)
Projected from a reference pathway through KEGG orthologs, so not all of it need apply to this organism.
Class: Metabolism > Energy metabolism

[CAM (Crassulacean acid metabolism), dark (module M00168, complete in this genome)]
1) Phosphoenolpyruvate + CO2 => Oxaloacetate. Orthophosphate + Oxaloacetate <=> H2O + Phosphoenolpyruvate + CO2 (R00345, EC 4.1.1.31). Catalysed by phosphoenolpyruvate carboxylase: CI104_23975.
2) Oxaloacetate => (S)-Malate. (S)-Malate + NAD+ <=> Oxaloacetate + NADH + H+ (R00342, EC 1.1.1.37). Catalysed by malate dehydrogenase: CI104_02540.

[Reductive pentose phosphate cycle (Calvin cycle) (module M00165, partly present)]
1) CO2 + D-Ribulose 1,5-bisphosphate => 3-Phospho-D-glycerate. Reaction R00024. No gene is listed for this step.
2) 3-Phospho-D-glycerate => 3-Phospho-D-glyceroyl phosphate. ATP + 3-Phospho-D-glycerate <=> ADP + 3-Phospho-D-glyceroyl phosphate (R01512, EC 2.7.2.3). Catalysed by phosphoglycerate kinase: pgk (CI104_04340).
3) 3-Phospho-D-glyceroyl phosphate => D-Glyceraldehyde 3-phosphate. D-Glyceraldehyde 3-phosphate + Orthophosphate + NAD+ <=> 3-Phospho-D-glyceroyl phosphate + NADH + H+ (R01061, EC 1.2.1.12). Catalysed by glyceraldehyde 3-phosphate dehydrogenase (phosphorylating): gap (CI104_11625), gap (CI104_13600).
4) D-Glyceraldehyde 3-phosphate <=> Glycerone phosphate (R01015, EC 5.3.1.1). Catalysed by triosephosphate isomerase (TIM): CI104_24165.
5) D-Glyceraldehyde 3-phosphate + Glycerone phosphate => D-Fructose 1,6-bisphosphate. D-Fructose 1,6-bisphosphate <=> Glycerone phosphate + D-Glyceraldehyde 3-phosphate (R01068, EC 4.1.2.13). Catalysed by fructose-bisphosphate aldolase, class II: CI104_04345, fba (CI104_06185), CI104_09865, CI104_24350; fructose-bisphosphate aldolase, class I: CI104_16645.
6) D-Fructose 1,6-bisphosphate => D-Fructose 6-phosphate. D-Fructose 1,6-bisphosphate + H2O <=> D-Fructose 6-phosphate + Orthophosphate (R00762, EC 3.1.3.11). Catalysed by fructose-1,6-bisphosphatase II: glpX (CI104_04295), glpX (CI104_24145); fructose-1,6-bisphosphatase I: CI104_22230.
7) D-Fructose 6-phosphate + D-Glyceraldehyde 3-phosphate <=> D-Erythrose 4-phosphate + D-Xylulose 5-phosphate (R01067, EC 2.2.1.1). Catalysed by transketolase: tkt (CI104_04275), CI104_07260, CI104_07265, CI104_08975, CI104_08980, CI104_17605, CI104_17610, tkt (CI104_18330).
8) D-Erythrose 4-phosphate + Glycerone phosphate => Sedoheptulose 1,7-bisphosphate. Sedoheptulose 1,7-bisphosphate <=> Glycerone phosphate + D-Erythrose 4-phosphate (R01829, EC 4.1.2.13). Catalysed by fructose-bisphosphate aldolase, class II: CI104_04345, fba, CI104_09865, CI104_24350; fructose-bisphosphate aldolase, class I: CI104_16645.
9) From the product of step 7: D-Erythrose 4-phosphate + D-Fructose 6-phosphate => Sedoheptulose 7-phosphate + D-Glyceraldehyde 3-phosphate. Sedoheptulose 7-phosphate + D-Glyceraldehyde 3-phosphate <=> D-Erythrose 4-phosphate + D-Fructose 6-phosphate (R08575, EC 2.2.1.2). Catalysed by transaldolase: tal (CI104_04490), tal (CI104_18325).
10) From the product of step 8: Sedoheptulose 1,7-bisphosphate => Sedoheptulose 7-phosphate. Reaction R01845. No gene is listed for this step.
11) Sedoheptulose 7-phosphate + D-Glyceraldehyde 3-phosphate <=> D-Ribose 5-phosphate + D-Xylulose 5-phosphate (R01641, EC 2.2.1.1). Catalysed by transketolase: tkt, CI104_07260, CI104_07265, CI104_08975, CI104_08980, CI104_17605, CI104_17610.
12) D-Ribose 5-phosphate <=> D-Ribulose 5-phosphate (R01056, EC 5.3.1.6). Catalysed by ribose 5-phosphate isomerase A: CI104_21125; ribose 5-phosphate isomerase B: rpiB (CI104_15000).
13) From the product of step 11: D-Xylulose 5-phosphate => D-Ribulose 5-phosphate. D-Ribulose 5-phosphate <=> D-Xylulose 5-phosphate (R01529, EC 5.1.3.1). Catalysed by ribulose-phosphate 3-epimerase: CI104_01810, CI104_21720.
14) D-Ribulose 5-phosphate => D-Ribulose 1,5-bisphosphate. ATP + D-Ribulose 5-phosphate <=> ADP + D-Ribulose 1,5-bisphosphate (R01523, EC 2.7.1.19). Catalysed by phosphoribulokinase: CI104_01925.

[Further reactions]
  Oxaloacetate => Phosphoenolpyruvate. ATP + Oxaloacetate <=> ADP + Phosphoenolpyruvate + CO2 (R00341, EC 4.1.1.49). Catalysed by phosphoenolpyruvate carboxykinase (ATP): pckA (CI104_01730).
  (S)-Malate <=> Pyruvate + CO2. (S)-Malate + NADP+ <=> Pyruvate + CO2 + NADPH + H+ (R00216, EC 1.1.1.40). Catalysed by malate dehydrogenase (oxaloacetate-decarboxylating)(NADP+): CI104_18315.

[Modules complete in this genome]
  CAM (Crassulacean acid metabolism), dark (M00168)
